Transport in Jeotgalibacillus malaysiensis D5
Subsystem of EMBL GEMs Jeotgalibacillus malaysiensis D5, a genome-scale metabolic model of Jeotgalibacillus malaysiensis D5. It holds 79 reactions and 92 genes.
The model file names no subsystems; reactions are grouped by the subsystem or pathway that their identifiers have in BiGG, VMH, KEGG or MetaCyc, so a group may be only a fragment of its pathway.

1. 2 Phosphoglycolate transport inout via proton symport (2PGLYCt6)
   H+ [extracellular space] + 2-Phosphoglycolate [extracellular space] ⇌ 2-Phosphoglycolate [cytosol] + H+ [cytosol]

2. L arabinitol transport via passive diffusion (ABTt_1)
   L Arabinitol [extracellular space] ⇌ L Arabinitol [cytosol]

3. L-arabinose transport via ABC system (ARBabc), EC 3.6.3.17
   ATP [cytosol] + H2O [cytosol] + L-Arabinose [extracellular space] → ADP [cytosol] + L-Arabinose [cytosol] + H+ [cytosol] + Phosphate [cytosol]
   Genes: WP_039812495.1 and WP_039812497.1 and WP_052268793.1

4. L aspartate reversible transport via proton symport (ASPt2r)
   L-Aspartate [extracellular space] + H+ [extracellular space] ⇌ L-Aspartate [cytosol] + H+ [cytosol]
   Genes: WP_039806706.1

5. Butanesulfonate transport via ABC system (BUTSabc)
   ATP [cytosol] + H2O [cytosol] + Butanesulfonate [extracellular space] → ADP [cytosol] + H+ [cytosol] + Phosphate [cytosol] + Butanesulfonate [cytosol]
   Genes: WP_039807209.1 and WP_039807617.1 and WP_082028983.1

6. Cadmium transport out via ABC system (CD2abc1), EC 3.6.3.46
   ATP [cytosol] + Cadmium [cytosol] + H2O [cytosol] → ADP [cytosol] + H+ [cytosol] + Phosphate [cytosol] + Cadmium [extracellular space]
   Genes: WP_039808071.1

7. Cadminum transport out via antiport (CD2t4)
   Cadmium [cytosol] + H+ [extracellular space] + Potassium [extracellular space] → H+ [cytosol] + Potassium [cytosol] + Cadmium [extracellular space]
   Genes: WP_039807669.1

8. Citrate transport in via Ni complex (CITt12)
   Citrate [extracellular space] + H+ [extracellular space] + Nickel [extracellular space] → Citrate [cytosol] + H+ [cytosol] + Nickel [cytosol]

9. Cobalt transport via ABC system (COabc)
   ATP [cytosol] + H2O [cytosol] + Co2+ [extracellular space] → ADP [cytosol] + Co2+ [cytosol] + H+ [cytosol] + Phosphate [cytosol]
   Genes: (WP_039812534.1 and WP_052268862.1) or (WP_039806332.1 and WP_039806334.1 and WP_039806336.1)

10. Copper export via ATPase (Cut1), EC 3.6.3.4
   ATP [cytosol] + Cu2+ [cytosol] + H2O [cytosol] → ADP [cytosol] + H+ [cytosol] + Phosphate [cytosol] + Cu2+ [extracellular space]
   Genes: WP_039806458.1 or WP_039807310.1

11. Cytidine transport in via proton symport (CYTDt2)
   Cytidine [extracellular space] + H+ [extracellular space] → Cytidine [cytosol] + H+ [cytosol]
   Genes: WP_039808506.1

12. Diacetyl transport out via proton antiport (DACTt3)
   H+ [extracellular space] + Diacetyl [cytosol] → H+ [cytosol] + Diacetyl [extracellular space]

13. D-alanine transport via proton symport (DALAt2r)
   D-Alanine [extracellular space] + H+ [extracellular space] ⇌ D-Alanine [cytosol] + H+ [cytosol]
   Genes: WP_039808062.1 or WP_039813479.1

14. Dextrin transport in via proton symport (DEXTRINt2)
   H+ [extracellular space] + Dextrin [extracellular space] → H+ [cytosol] + Dextrin [cytosol]

15. Dipeptide transport via ABC system  cgly (DIPEPabc15)
   ATP [cytosol] + H2O [cytosol] + Cys-Gly [extracellular space] → ADP [cytosol] + Cys-Gly [cytosol] + H+ [cytosol] + Phosphate [cytosol]
   Genes: WP_039812133.1 and WP_039812137.1 and WP_039813949.1 and WP_052268774.1

16. D-serine transport via proton symport (DSERt2)
   H+ [extracellular space] + D-Serine [extracellular space] ⇌ H+ [cytosol] + D-Serine [cytosol]
   Genes: WP_039808062.1

17. Ethanesulfonate transport via ABC system (ETHSabc)
   ATP [cytosol] + H2O [cytosol] + Ethanesulfonate [extracellular space] → ADP [cytosol] + H+ [cytosol] + Phosphate [cytosol] + Ethanesulfonate [cytosol]
   Genes: WP_039807209.1 and WP_039807617.1 and WP_082028983.1

18. Iron (II) transport via ABC system (FE2abc)
   ATP [cytosol] + H2O [cytosol] + Fe2+ [extracellular space] → ADP [cytosol] + Fe2+ [cytosol] + H+ [cytosol] + Phosphate [cytosol]
   Genes: WP_039810083.1 or WP_039812937.1

19. Iron  III  dicitrate transport via ABC system (FEDCabc)
   ATP [cytosol] + H2O [cytosol] + 2 Citrate [extracellular space] + Fe3+ [extracellular space] → ADP [cytosol] + 2 Citrate [cytosol] + Fe3+ [cytosol] + H+ [cytosol] + Phosphate [cytosol]
   Genes: WP_039807274.1 and WP_039807275.1 and WP_039807276.1

20. D-fructose transport via PEP:Pyr PTS (FRUpts)
   Phosphoenolpyruvate [cytosol] + D-Fructose [extracellular space] → D-Fructose 1-phosphate [cytosol] + Pyruvate [cytosol]
   Genes: WP_039808554.1 and WP_039808556.1 and WP_039811720.1

21. Fumarate reversible transport via symport (FUMt2r)
   Fumarate [extracellular space] + H+ [extracellular space] ⇌ Fumarate [cytosol] + H+ [cytosol]
   Genes: WP_039806706.1

22. D-galacturonate transport via proton symport, reversible (GALURt2r)
   D-Galacturonate [extracellular space] + H+ [extracellular space] ⇌ D-Galacturonate [cytosol] + H+ [cytosol]
   Genes: WP_039811256.1

23. D gluconate transport via proton symport (GLCNt2ir)
   H+ [extracellular space] + D Gluconate [extracellular space] → H+ [cytosol] + D Gluconate [cytosol]
   Genes: WP_039807494.1

24. D-gluconate transport via proton symport, reversible (GLCNt2r)
   D-Gluconate [extracellular space] + H+ [extracellular space] ⇌ D-Gluconate [cytosol] + H+ [cytosol]
   Genes: WP_039807494.1

25. D-glucose transport via PEP:Pyr PTS (GLCpts)
   Phosphoenolpyruvate [cytosol] + D-Glucose [extracellular space] → D-Glucose 6-phosphate [cytosol] + Pyruvate [cytosol]
   Genes: (WP_039809275.1 and WP_039811803.1) or (WP_039807810.1 and WP_039808554.1 and WP_039808556.1)

26. D-glucuronate transport via proton symport, reversible (GLCURt2r)
   D-Glucuronate [extracellular space] + H+ [extracellular space] ⇌ D-Glucuronate [cytosol] + H+ [cytosol]
   Genes: WP_039811256.1

27. L-glutamine transport via ABC system (GLNabc), EC 3.6.3.21
   ATP [cytosol] + H2O [cytosol] + L-Glutamine [extracellular space] → ADP [cytosol] + L-Glutamine [cytosol] + H+ [cytosol] + Phosphate [cytosol]
   Genes: WP_039807264.1 and WP_039807266.1 and WP_052268568.1

28. L-glutamate transport via ABC system (GLUabc), EC 3.6.3.21
   ATP [cytosol] + H2O [cytosol] + L-Glutamate [extracellular space] → ADP [cytosol] + L-Glutamate [cytosol] + H+ [cytosol] + Phosphate [cytosol]
   Genes: WP_039806970.1 and WP_039806972.1

29. L glutamate transport via proton symport  reversible (GLUt2r)
   L-Glutamate [extracellular space] + H+ [extracellular space] ⇌ L-Glutamate [cytosol] + H+ [cytosol]
   Genes: WP_039806706.1 or WP_039808245.1

30. Na+/glutamate symport (GLUt4)
   L-Glutamate [extracellular space] + Sodium [extracellular space] → L-Glutamate [cytosol] + Sodium [cytosol]
   Genes: WP_039806706.1 or WP_039808245.1

31. Glycine betaine transport via ABC system (GLYBabc)
   ATP [cytosol] + H2O [cytosol] + Glycine betaine [extracellular space] → ADP [cytosol] + Glycine betaine [cytosol] + H+ [cytosol] + Phosphate [cytosol]
   Genes: WP_039809123.1 and WP_039809124.1

32. Glycine betaine transport via proton symport, reversible (GLYBt2r)
   Glycine betaine [extracellular space] + H+ [extracellular space] ⇌ Glycine betaine [cytosol] + H+ [cytosol]
   Genes: WP_039806111.1 or WP_039807507.1 or WP_039809100.1

33. Sn-Glycerol 3-phosphate transport via ABC system (GLYC3Pabc), EC 3.6.3.20
   ATP [cytosol] + H2O [cytosol] + Glycerol 3-phosphate [extracellular space] → ADP [cytosol] + Glycerol 3-phosphate [cytosol] + H+ [cytosol] + Phosphate [cytosol]
   Genes: (WP_039812690.1 and WP_039812693.1 and WP_052268806.1) or (WP_039808264.1 and WP_039808423.1 and WP_039808426.1 and WP_039813379.1)

34. Hexadecanoate transport via proton symport (HDCAt2pp)
   H+ [periplasm] + Hexadecanoate (n-C16:0) [periplasm] → H+ [cytosol] + Hexadecanoate (n-C16:0) [cytosol]
   Genes: WP_039811560.1

35. Hexanesulfonate transport via ABC system (HEXSabc)
   ATP [cytosol] + H2O [cytosol] + Hexanesulfonate [extracellular space] → ADP [cytosol] + H+ [cytosol] + Phosphate [cytosol] + Hexanesulfonate [cytosol]
   Genes: WP_039807209.1 and WP_039807617.1 and WP_082028983.1

36. L histidine reversible transport via proton symport (HISt2r)
   H+ [extracellular space] + L-Histidine [extracellular space] ⇌ H+ [cytosol] + L-Histidine [cytosol]
   Genes: WP_039806700.1

37. L isoleucine reversible transport via proton symport (ILEt2r)
   H+ [extracellular space] + L-Isoleucine [extracellular space] ⇌ H+ [cytosol] + L-Isoleucine [cytosol]
   Genes: WP_039810403.1 or WP_039810754.1

38. Isethionate transport via ABC system (ISTNTabc)
   ATP [cytosol] + H2O [cytosol] + Isethionate [extracellular space] → ADP [cytosol] + H+ [cytosol] + Phosphate [cytosol] + Isethionate [cytosol]
   Genes: WP_039807209.1 and WP_039807617.1 and WP_082028983.1

39. Potassium transport via uniport (facilitated diffusion) (Kt1)
   Potassium [extracellular space] → Potassium [cytosol]
   Genes: WP_039812912.1

40. Lactose transport via PEP:Pyr PTS (LACpts)
   Phosphoenolpyruvate [cytosol] + Lactose [extracellular space] → Pyruvate [cytosol] + Lactose-6-phosphate [cytosol]

41. Lactose transport via ABC system (import) (LCTSabc)
   ATP [cytosol] + H2O [cytosol] + Lactose [extracellular space] → ADP [cytosol] + H+ [cytosol] + Lactose [cytosol] + Phosphate [cytosol]
   Genes: WP_039811580.1 and WP_039811583.1 and WP_052268832.1

42. Cysteate transport via ABC system (LCYSTabc)
   ATP [cytosol] + H2O [cytosol] + L-Cysteate [extracellular space] → ADP [cytosol] + H+ [cytosol] + Phosphate [cytosol] + L-Cysteate [cytosol]
   Genes: WP_039807209.1 and WP_039807617.1 and WP_082028983.1

43. L leucine reversible transport via proton symport (LEUt2r)
   H+ [extracellular space] + L-Leucine [extracellular space] ⇌ H+ [cytosol] + L-Leucine [cytosol]
   Genes: WP_039810403.1 or WP_039810754.1

44. Malate HNa lactate antiporter (MALt10)
   L-Lactate [cytosol] + Sodium [cytosol] + 2 H+ [extracellular space] + L-Malate [extracellular space] → 2 H+ [cytosol] + L-Malate [cytosol] + L-Lactate [extracellular space] + Sodium [extracellular space]
   Genes: WP_082029179.1

45. L malate reversible transport via proton symport (MALt2r)
   H+ [extracellular space] + L-Malate [extracellular space] ⇌ H+ [cytosol] + L-Malate [cytosol]
   Genes: WP_039806706.1

46. Namalate symporter (MALt4)
   L-Malate [extracellular space] + Sodium [extracellular space] → L-Malate [cytosol] + Sodium [cytosol]
   Genes: WP_039812784.1

47. Maltose transport via ABC system (MALTabc), EC 3.6.3.19
   ATP [cytosol] + H2O [cytosol] + Maltose [extracellular space] → ADP [cytosol] + H+ [cytosol] + Maltose [cytosol] + Phosphate [cytosol]
   Genes: (WP_039807623.1 and WP_039811107.1 and WP_039811262.1) or (WP_039808264.1 and WP_039808423.1 and WP_039808426.1 and WP_039813379.1)

48. MALTHPabc
   ATP [cytosol] + H2O [cytosol] + Maltoheptaose [extracellular space] → ADP [cytosol] + H+ [cytosol] + Maltoheptaose [cytosol] + Phosphate [cytosol]

49. L-methionine transport via ABC system (METabc)
   ATP [cytosol] + H2O [cytosol] + L-Methionine [extracellular space] → ADP [cytosol] + H+ [cytosol] + L-Methionine [cytosol] + Phosphate [cytosol]
   Genes: WP_039810770.1 and WP_039810772.1 and WP_039810775.1

50. L methionine S oxide transport via ABC system (METSabc)
   ATP [cytosol] + H2O [cytosol] + L Methionine S oxide [extracellular space] → ADP [cytosol] + H+ [cytosol] + Phosphate [cytosol] + L Methionine S oxide [cytosol]
   Genes: WP_039810770.1 and WP_039810772.1 and WP_039810775.1

51. L methionine R oxide transport via ABC system (METSRabc)
   ATP [cytosol] + H2O [cytosol] + L methionine R oxide [extracellular space] → ADP [cytosol] + H+ [cytosol] + Phosphate [cytosol] + L methionine R oxide [cytosol]
   Genes: WP_039810770.1 and WP_039810772.1 and WP_039810775.1

52. Magnesium transport in/out via permease (no H+) (MGt5)
   Magnesium [extracellular space] → Magnesium [cytosol]
   Genes: WP_039808461.1 or WP_039808561.1

53. Manganese transport via ABC system (MNabc), EC 3.6.3.35
   ATP [cytosol] + H2O [cytosol] + Mn2+ [extracellular space] → ADP [cytosol] + H+ [cytosol] + Mn2+ [cytosol] + Phosphate [cytosol]
   Genes: WP_039810591.1 or (WP_039809733.1 and WP_039809736.1)

54. Mannitol transport via PEP:Pyr PTS (MNLpts)
   Phosphoenolpyruvate [cytosol] + D-Mannitol [extracellular space] → D-Mannitol 1-phosphate [cytosol] + Pyruvate [cytosol]
   Genes: WP_039806914.1 and WP_039808554.1 and WP_039808556.1

55. Manganese transport in via proton symport (MNt2)
   H+ [extracellular space] + Mn2+ [extracellular space] → H+ [cytosol] + Mn2+ [cytosol]
   Genes: WP_039812214.1

56. Methanesulfonate transport via ABC system (MSO3abc)
   ATP [cytosol] + H2O [cytosol] + Methanesulfonate [extracellular space] → ADP [cytosol] + H+ [cytosol] + Methanesulfonate [cytosol] + Phosphate [cytosol]
   Genes: WP_039807209.1 and WP_039807617.1 and WP_082028983.1

57. Sodium proton antiporter (H:NA is 2) (NAt3_2)
   Sodium [cytosol] + 2 H+ [extracellular space] → 2 H+ [cytosol] + Sodium [extracellular space]
   Genes: WP_039810687.1

58. Ammonia ireversible transport (periplasm) (NH4tpp_1)
   H+ [periplasm] + Ammonium [periplasm] → H+ [cytosol] + Ammonium [cytosol]
   Genes: WP_039808414.1

59. Octadecenoate transport via proton symport (OCDCEAt2pp)
   H+ [periplasm] + Octadecenoate (n-C18:1) [periplasm] → H+ [cytosol] + Octadecenoate (n-C18:1) [cytosol]

60. Phosphate transport via ABC system (PIabc), EC 3.6.3.27
   ATP [cytosol] + H2O [cytosol] + Phosphate [extracellular space] → ADP [cytosol] + H+ [cytosol] + 2 Phosphate [cytosol]
   Genes: WP_039809704.1 and WP_039809707.1 and WP_039809708.1 and WP_039809709.1

61. Phosphate transport in/out via three Na+ symporter (PIt7)
   3 Sodium [extracellular space] + Phosphate [extracellular space] → 3 Sodium [cytosol] + Phosphate [cytosol]
   Genes: WP_039809715.1

62. L-proline transport via ABC system (PROabc)
   ATP [cytosol] + H2O [cytosol] + L-Proline [extracellular space] → ADP [cytosol] + H+ [cytosol] + Phosphate [cytosol] + L-Proline [cytosol]
   Genes: WP_039809123.1 and WP_039809124.1

63. Riboflavin transport in via proton symport (RIBFLVt2)
   H+ [extracellular space] + Riboflavin [extracellular space] → H+ [cytosol] + Riboflavin [cytosol]
   Genes: WP_039812373.1

64. Sulfate transport in via proton symport (SO4t2)
   H+ [extracellular space] + Sulfate [extracellular space] → H+ [cytosol] + Sulfate [cytosol]
   Genes: WP_039809179.1 or WP_052268838.1

65. Sulfur diffusion (St)
   Sulfur [extracellular space] ⇌ Sulfur [cytosol]
   Genes: none (spontaneous)

66. Sucrose transport via PEP:Pyr PTS (SUCpts)
   Phosphoenolpyruvate [cytosol] + Sucrose [extracellular space] → Pyruvate [cytosol] + Sucrose 6-phosphate [cytosol]
   Genes: WP_039807078.1 or (WP_039807078.1 and WP_039808554.1 and WP_039808556.1)

67. Sulfoacetate transport via ABC system (SULAabc)
   ATP [cytosol] + H2O [cytosol] + Sulfoacetate [extracellular space] → ADP [cytosol] + H+ [cytosol] + Phosphate [cytosol] + Sulfoacetate [cytosol]
   Genes: WP_039807209.1 and WP_039807617.1 and WP_082028983.1

68. Taurine transport via ABC system (TAURabc), EC 3.6.3.36
   ATP [cytosol] + H2O [cytosol] + Taurine [extracellular space] → ADP [cytosol] + H+ [cytosol] + Phosphate [cytosol] + Taurine [cytosol]
   Genes: WP_039807209.1 and WP_039807617.1 and WP_082028983.1

69. Thymidine transport in via proton symport (THMDt2)
   H+ [extracellular space] + Thymidine [extracellular space] → H+ [cytosol] + Thymidine [cytosol]
   Genes: WP_039808506.1

70. Thymine transport inout via proton symport (THMt6)
   H+ [extracellular space] + Thymine [extracellular space] ⇌ H+ [cytosol] + Thymine [cytosol]

71. Trehalose transport via PEP:Pyr PTS (TREpts), EC 2.7.1.69
   Phosphoenolpyruvate [cytosol] + Trehalose [extracellular space] → Pyruvate [cytosol] + Alpha,alpha'-Trehalose 6-phosphate [cytosol]
   Genes: WP_039807078.1 or (WP_039808554.1 and WP_039808556.1 and WP_039811201.1)

72. L tryptophan reversible transport via proton symport (TRPt2r)
   H+ [extracellular space] + L-Tryptophan [extracellular space] ⇌ H+ [cytosol] + L-Tryptophan [cytosol]
   Genes: WP_039808312.1

73. Uracil transport in via proton symport (URAt2)
   H+ [extracellular space] + Uracil [extracellular space] → H+ [cytosol] + Uracil [cytosol]
   Genes: WP_039808763.1

74. L valine reversible transport via proton symport (VALt2r)
   H+ [extracellular space] + L-Valine [extracellular space] ⇌ H+ [cytosol] + L-Valine [cytosol]
   Genes: WP_039810403.1 or WP_039810754.1

75. D-xylose transport in via proton symport (XYLt2)
   H+ [extracellular space] + D-Xylose [extracellular space] → H+ [cytosol] + D-Xylose [cytosol]

76. Nitrite transport in via proton symport, reversible (NO2t2r)
   H+ [extracellular space] + Nitrite [extracellular space] ⇌ H+ [cytosol] + Nitrite [cytosol]
   Genes: WP_052268587.1

77. Nitrite transport out via proton antiport (NO2t3)
   Nitrite [cytosol] + H+ [extracellular space] → H+ [cytosol] + Nitrite [extracellular space]
   Genes: WP_052268587.1

78. Zinc transport out via antiport (ZN2t4)
   Zinc [cytosol] + H+ [extracellular space] + Potassium [extracellular space] → H+ [cytosol] + Potassium [cytosol] + Zinc [extracellular space]
   Genes: WP_039807669.1

79. Zinc transport via ABC system (ZNabc), EC 3.6.3.5
   ATP [cytosol] + H2O [cytosol] + Zinc [extracellular space] → ADP [cytosol] + H+ [cytosol] + Phosphate [cytosol] + Zinc [cytosol]
   Genes: WP_039810591.1 or (WP_039809733.1 and WP_039809736.1)

Genes: WP_039812495.1, WP_039812497.1, WP_052268793.1, WP_039806706.1, WP_039807209.1, WP_039807617.1, WP_082028983.1, WP_039808071.1, WP_039807669.1, WP_039812534.1, WP_052268862.1, WP_039806332.1, WP_039806334.1, WP_039806336.1, WP_039806458.1, WP_039807310.1, WP_039808506.1, WP_039808062.1, WP_039813479.1, WP_039812133.1, WP_039812137.1, WP_039813949.1, WP_052268774.1, WP_039810083.1, WP_039812937.1, WP_039807274.1, WP_039807275.1, WP_039807276.1, WP_039808554.1, WP_039808556.1, WP_039811720.1, WP_039811256.1, WP_039807494.1, WP_039809275.1, WP_039811803.1, WP_039807810.1, WP_039807264.1, WP_039807266.1, WP_052268568.1, WP_039806970.1, WP_039806972.1, WP_039808245.1, WP_039809123.1, WP_039809124.1, WP_039806111.1, WP_039807507.1, WP_039809100.1, WP_039812690.1, WP_039812693.1, WP_052268806.1, WP_039808264.1, WP_039808423.1, WP_039808426.1, WP_039813379.1, WP_039811560.1, WP_039806700.1, WP_039810403.1, WP_039810754.1, WP_039812912.1, WP_039811580.1, WP_039811583.1, WP_052268832.1, WP_082029179.1, WP_039812784.1, WP_039807623.1, WP_039811107.1, WP_039811262.1, WP_039810770.1, WP_039810772.1, WP_039810775.1, WP_039808461.1, WP_039808561.1, WP_039810591.1, WP_039809733.1, WP_039809736.1, WP_039806914.1, WP_039812214.1, WP_039810687.1, WP_039808414.1, WP_052268587.1, WP_039809704.1, WP_039809707.1, WP_039809708.1, WP_039809709.1, WP_039809715.1, WP_039812373.1, WP_039809179.1, WP_052268838.1, WP_039807078.1, WP_039811201.1, WP_039808312.1, WP_039808763.1